Coenzyme A biosynthesis in Bombilactobacillus mellifer

Class: Cofactor biosynthesis. Proteins placed by automatic annotation (unreviewed entries).

Sub-pathway: CoA from (R)-pantothenate
Step 1 of 5: pantothenate kinase (EC 2.7.1.33). Genes: coaA (JG30_02240, A0A0F4LVX3)
  (R)-pantothenate + ATP = (R)-4'-phosphopantothenate + ADP + H(+) [RHEA:16373]
Step 3 of 5: phosphopantothenoylcysteine decarboxylase (EC 4.1.1.36); phosphopantothenate--cysteine ligase (CTP) (EC 6.3.2.5). Genes: coaBC (JG30_16210, A0A0F4LQ90)
  N-[(R)-4-phosphopantothenoyl]-L-cysteine + H(+) = (R)-4'-phosphopantetheine + CO2 [RHEA:16793]
  (R)-4'-phosphopantothenate + L-cysteine + CTP = N-[(R)-4-phosphopantothenoyl]-L-cysteine + CMP + diphosphate + H(+) [RHEA:19397]
Step 4 of 5: pantetheine-phosphate adenylyltransferase (EC 2.7.7.3). Genes: coaD (JG30_09270, A0A0F4LUB8)
  (R)-4'-phosphopantetheine + ATP + H(+) = 3'-dephospho-CoA + diphosphate [RHEA:19801]
Step 5 of 5: dephospho-CoA kinase (EC 2.7.1.24). Genes: coaE (JG30_05570, A0A0F4LVF1)
  3'-dephospho-CoA + ATP = ADP + CoA + H(+) [RHEA:18245]
